Enterobactin biosynthesis in Vibrio viridaestus

Class: Siderophore biosynthesis. Proteins placed by automatic annotation (unreviewed entries).

Member. Genes: EES38_19295 (A0A3N9TBF6)
  apo-[peptidyl-carrier protein] + CoA = holo-[peptidyl-carrier protein] + adenosine 3',5'-bisphosphate + H(+) [RHEA:46228]
  apo-[aryl-carrier protein] + CoA = holo-[aryl-carrier protein] + adenosine 3',5'-bisphosphate + H(+) [RHEA:48404]
